Hopanoid biosynthesis in Streptomyces candidus

Class: Secondary metabolite biosynthesis. Proteins placed by automatic annotation (unreviewed entries).

Other members. Genes: HNQ79_003132 (A0A7X0HFH0)
